Organism: Thiorhodococcus mannitoliphagus. Proteins placed by automatic annotation (unreviewed entries).

Sub-pathway: phosphatidylethanolamine from CDP-diacylglycerol
Step 2 of 2: phosphatidylserine decarboxylase (EC 4.1.1.65). Genes: psd (G3480_15030, A0A6P1DU20)
  a 1,2-diacyl-sn-glycero-3-phospho-L-serine + H(+) = a 1,2-diacyl-sn-glycero-3-phosphoethanolamine + CO2 [RHEA:20828]

Pathway: phosphatidylethanolamine biosynthesis (phospholipid metabolism) in Thiorhodococcus mannitoliphagus.
